Pathway: Alanine, aspartate and glutamate metabolism - Azoarcus sp. DD4
KEGG pathway azr00250
Organism: Azoarcus sp. DD4 (Prokaryotes > Bacteria > Betaproteobacteria > Azoarcus)
The steps and any description are KEGG's general ones. This genome's genes are matched to them by orthology.
Class: Metabolism > Amino acid metabolism

[Reactions]
* Succinate semialdehyde => Succinate. Succinate semialdehyde + NAD+ + H2O <=> Succinate + NADH + H+ (R00713, EC 1.2.1.16). Catalysed by succinate-semialdehyde dehydrogenase / glutarate-semialdehyde dehydrogenase: gabD (CJ010_01430), gabD (CJ010_12565), CJ010_16515, CJ010_16520, gabD (CJ010_16630).
* Succinate semialdehyde => Succinate. Succinate semialdehyde + NADP+ + H2O <=> Succinate + NADPH + H+ (R00714, EC 1.2.1.16, 1.2.1.79). Catalysed by succinate-semialdehyde dehydrogenase / glutarate-semialdehyde dehydrogenase: gabD, CJ010_16515, CJ010_16520.
* L-Glutamate <=> Ammonia + 2-Oxoglutarate. L-Glutamate + NADP+ + H2O <=> 2-Oxoglutarate + Ammonia + NADPH + H+ (R00248, EC 1.4.1.13). Catalysed by glutamate synthase (NADPH) large chain: CJ010_22305; glutamate synthase (NADPH) small chain: gltD (CJ010_22300).
* L-Glutamine + 2-Oxoglutarate => L-Glutamate. 2 L-Glutamate + NADP+ <=> L-Glutamine + 2-Oxoglutarate + NADPH + H+ (R00114, EC 1.4.1.13). Catalysed by glutamate synthase (NADPH) large chain: CJ010_22305; glutamate synthase (NADPH) small chain: gltD.
* L-Glutamate => L-Glutamine. ATP + L-Glutamate + Ammonia <=> ADP + Orthophosphate + L-Glutamine (R00253, EC 6.3.1.2). Catalysed by glutamine synthetase: CJ010_07340.
* L-Glutamine => Ammonia + L-Glutamate. L-Glutamine + H2O <=> L-Glutamate + Ammonia (R00256, EC 3.5.1.38, 6.3.5.5). Catalysed by carbamoyl-phosphate synthase large subunit: carB (CJ010_08635); carbamoyl-phosphate synthase small subunit: CJ010_08630; glutamin-(asparagin-)ase: CJ010_02915.
* L-Glutamine => Carbamoyl phosphate. 2 ATP + L-Glutamine + HCO3- + H2O <=> 2 ADP + Orthophosphate + L-Glutamate + Carbamoyl phosphate (R00575, EC 6.3.5.5). Catalysed by carbamoyl-phosphate synthase large subunit: carB; carbamoyl-phosphate synthase small subunit: CJ010_08630.
* L-Glutamine => D-Glucosamine 6-phosphate. L-Glutamine + D-Fructose 6-phosphate <=> L-Glutamate + D-Glucosamine 6-phosphate (R00768, EC 2.6.1.16). Catalysed by glutamine---fructose-6-phosphate transaminase (isomerizing): glmS (CJ010_22275).
* L-Glutamine => 5-Phosphoribosylamine. 5-Phosphoribosylamine + Diphosphate + L-Glutamate <=> L-Glutamine + 5-Phospho-alpha-D-ribose 1-diphosphate + H2O (R01072, EC 2.4.2.14). Catalysed by amidophosphoribosyltransferase: CJ010_06365.
* (S)-1-Pyrroline-5-carboxylate <=> L-Glutamate. (S)-1-Pyrroline-5-carboxylate + NAD+ + 2 H2O <=> L-Glutamate + NADH + H+ (R00707, EC 1.2.1.88). Catalysed by RHH-type transcriptional regulator, proline utilization regulon repressor / proline dehydrogenase / delta 1-pyrroline-5-carboxylate dehydrogenase: putA (CJ010_22840).
* (S)-1-Pyrroline-5-carboxylate <=> L-Glutamate. (S)-1-Pyrroline-5-carboxylate + NADP+ + 2 H2O <=> L-Glutamate + NADPH + H+ (R00708, EC 1.2.1.88). Catalysed by RHH-type transcriptional regulator, proline utilization regulon repressor / proline dehydrogenase / delta 1-pyrroline-5-carboxylate dehydrogenase: putA.
* L-Alanine <=> Pyruvate. L-Alanine + 2-Oxoglutarate <=> Pyruvate + L-Glutamate (R00258, EC 2.6.1.2). Catalysed by alanine-synthesizing transaminase: CJ010_13300.
* Pyruvate => L-Alanine. L-Alanine + NAD+ + H2O <=> Pyruvate + Ammonia + NADH + H+ (R00396, EC 1.4.1.1). Catalysed by alanine dehydrogenase: ald (CJ010_09170).
* L-Aspartate => Oxaloacetate. L-Aspartate + H2O + Oxygen <=> Oxaloacetate + Ammonia + Hydrogen peroxide (R00357, EC 1.4.3.16). Catalysed by L-aspartate oxidase: CJ010_10010.
* L-Asparagine => L-Aspartate. L-Asparagine + H2O <=> L-Aspartate + Ammonia (R00485, EC 3.5.1.1, 3.5.1.38). Catalysed by L-asparaginase: CJ010_02905; glutamin-(asparagin-)ase: CJ010_02915.
* L-Aspartate => Fumarate. L-Aspartate <=> Fumarate + Ammonia (R00490, EC 4.3.1.1). Catalysed by aspartate ammonia-lyase: aspA (CJ010_02910), aspA (CJ010_15570).
* L-Aspartate <=> D-Aspartate (R00491, EC 5.1.1.13). Catalysed by aspartate racemase: CJ010_15580.
* L-Aspartate <=> L-Asparagine. ATP + L-Aspartate + L-Glutamine + H2O <=> AMP + Diphosphate + L-Asparagine + L-Glutamate (R00578, EC 6.3.5.4). Catalysed by asparagine synthase (glutamine-hydrolysing): CJ010_20010, CJ010_20080.
* L-Aspartate => N6-(1,2-Dicarboxyethyl)-AMP. GTP + IMP + L-Aspartate <=> GDP + Orthophosphate + N6-(1,2-Dicarboxyethyl)-AMP (R01135, EC 6.3.4.4). Catalysed by adenylosuccinate synthase: CJ010_05610.
* N6-(1,2-Dicarboxyethyl)-AMP => Fumarate. N6-(1,2-Dicarboxyethyl)-AMP <=> Fumarate + AMP (R01083, EC 4.3.2.2). Catalysed by adenylosuccinate lyase: CJ010_05420.
* L-Aspartate => N-Carbamoyl-L-aspartate. Carbamoyl phosphate + L-Aspartate <=> Orthophosphate + N-Carbamoyl-L-aspartate (R01397, EC 2.1.3.2). Catalysed by aspartate carbamoyltransferase catalytic subunit: CJ010_21065.
* L-Aspartate => N-(L-Arginino)succinate. ATP + L-Citrulline + L-Aspartate <=> AMP + Diphosphate + N-(L-Arginino)succinate (R01954, EC 6.3.4.5). Catalysed by argininosuccinate synthase: CJ010_13850.
* N-(L-Arginino)succinate => Fumarate. N-(L-Arginino)succinate <=> Fumarate + L-Arginine (R01086, EC 4.3.2.1). Catalysed by argininosuccinate lyase: argH (CJ010_05990).
